Escherichia coli CP66-6_Sichuan
===============================

Carbohydrate-active enzymes of this genome, by CAZy family (locus or protein name [GenBank protein]).
Taxonomy ID: 562
Lineage: cellular organisms; Bacteria; Pseudomonadati; Pseudomonadota; Gammaproteobacteria; Enterobacterales; Enterobacteriaceae; Escherichia
Glycoside Hydrolases (GH) in 50 proteins; GlycosylTransferases (GT) in 44 proteins; Carbohydrate Esterases (CE) in 6 proteins; Carbohydrate-Binding Modules (CBM) in 8 proteins

GH1 (4): HP433_11960 [QKF14618.1]; HP433_22995 (BglB) [QKF16622.1]; HP433_05455 (AscB) [QKF13450.1]; HP433_04455 (BglA) [QKF13266.1]
GH2 (3): HP433_17830 (LacZ) [QKF15689.1]; HP433_03240 (EbgA) [QKF13049.1]; HP433_11545 (UidA) [QKF14545.1]
GH3 (2): HP433_08590 (BglX) [QKF14024.1]; HP433_14110 (NagZ) [QKF15008.1]
GH4 (2): HP433_10945 (CelF) [QKF14436.1]; HP433_20970 (MelA) [QKF16262.1]
GH8 (1): HP433_00925 (BcsZ) [QKF12613.1]
GH13 (4): HP433_00680 (MalS) [QKF12569.1]; HP433_13140 (YcjM) [QKF14833.1]; HP433_09850 (AmyA) [QKF14237.1]; HP433_20330 (TreC) [QKF16140.1]
GH23 (4): HP433_06090 (MltF) [QKF13558.1]; HP433_04075 (MltC) [QKF16665.1]; HP433_19680 (SltY) [QKF16021.1]; HP433_13765 (EmtA) [QKF14942.1]
GH23+CBM50+CBM50 (1): HP433_18595 (MltD) [QKF15823.1]
GH24 (2): HP433_11850 [QKF14597.1]; HP433_12815 (RrrD) [QKF14771.1]
GH25 (1): HP433_08740 [QKF14051.1]
GH31 (1): HP433_00245 (YicI) [QKF12483.1]
GH32 (2): HP433_03370 [QKF13073.1]; HP433_07065 [QKF13738.1]
GH36 (1): HP433_03360 [QKF13071.1]
GH37 (2): HP433_00985 (TreF) [QKF12625.1]; HP433_13745 (TreA) [QKF14938.1]
GH38 (1): HP433_16010 (MngB) [QKF15361.1]
GH63 (1): HP433_03220 (YgjK) [QKF13045.1]
GH65 (1): HP433_13105 (YcjT) [QKF14826.1]
GH73 (1): HP433_14235 (FlgJ) [QKF15033.1]
GH77 (1): HP433_01645 (MalQ) [QKF12749.1]
GH102 (1): HP433_04940 (MltA) [QKF13350.1]
GH103 (1): HP433_05530 (MltB) [QKF13464.1]
GH104 (1): HP433_08915 [QKF14083.1]
GH186 (2): HP433_14395 (MdoG) [QKF16758.1]; HP433_12545 (OpgD) [QKF14719.1]
GHnc (5): HP433_00685 [QKF12570.1]; HP433_24275 [QKF17014.1]; HP433_04730 [QKF13313.1]; HP433_24030 [QKF16967.1]; HP433_14160 (YceG) [QKF15018.1]
GT2 (8): HP433_03335 (PgaC) [QKF13066.1]; HP433_17745 [QKF15674.1]; HP433_00440 (WaaH) [QKF12522.1]; HP433_14390 (MdoH) [QKF15063.1]; HP433_09120 (WcaA) [QKF14117.1]; HP433_08035 (ArnC) [QKF13921.1]; HP433_14515 (PgaC) [QKF15084.1]; HP433_09140 (WcaE) [QKF14121.1]
GT2+GT25 (1): HP433_18380 [QKF15788.1]
GT4 (7): HP433_00375 [QKF12509.1]; HP433_09195 (WcaL) [QKF14130.1]; HP433_09225 [QKF14136.1]; HP433_00400 [QKF12514.1]; HP433_09220 [QKF14135.1]; HP433_09260 [QKF14143.1]; HP433_09165 (WcaI) [QKF14125.1]
GT5 (1): HP433_01570 (GlgA) [QKF12735.1]
GT8 (2): HP433_00395 [QKF12513.1]; HP433_00385 (WaaO) [QKF12511.1]
GT9 (3): HP433_00410 (RfaC) [QKF12516.1]; HP433_00415 (RfaF) [QKF12517.1]; HP433_00370 (RfaQ) [QKF12508.1]
GT19 (1): HP433_18745 (LpxB) [QKF15846.1]
GT20 (1): HP433_10165 (OtsA) [QKF14285.1]
GT26 (1): HP433_22615 (RffM) [QKF16555.1]
GT28 (1): HP433_19190 (MurG) [QKF15933.1]
GT30 (1): HP433_00365 (WaaA) [QKF12507.1]
GT35 (2): HP433_01640 (MalP) [QKF12748.1]; HP433_01575 (GlgP) [QKF12736.1]
GT51 (4): HP433_18905 (MrcB) [QKF15876.1]; HP433_02555 (MtgA) [QKF12919.1]; HP433_06290 (PbpC) [QKF13598.1]; HP433_01750 (MrcA) [QKF12769.1]
GT56 (1): HP433_22625 (RffT) [QKF16557.1]
GT83 (1): HP433_08020 (ArnT) [QKF13918.1]
GT119 (2): HP433_16485 (MrdB) [QKF15440.1]; HP433_19195 (FtsW) [QKF15934.1]
GT120 (1): HP433_22620 (WzyE) [QKF16556.1]
GT121 (1): HP433_00405 (RfaL) [QKF12515.1]
GT122 (1): HP433_09235 (WzY) [QKF14138.1]
GTnc (3): HP433_09130 (WcaC) [QKF14119.1]; HP433_16870 (NrfB) [QKF15509.1]; HP433_09240 [QKF14139.1]
CE4+GH153 (2): HP433_14510 (PgaB) [QKF15083.1]; HP433_03330 (PgaB) [QKF13065.1]
CE8 (1): HP433_15790 [QKF15327.1]
CE9 (2): HP433_16290 (NagA) [QKF15410.1]; HP433_02935 (NagA) [QKF12989.1]
CE11 (1): HP433_19160 (LpxC) [QKF15927.1]
CBM34+GH13 (1): HP433_17560 (MalZ) [QKF15640.1]
CBM48+GH13 (2): HP433_01555 (GlgB) [QKF12732.1]; HP433_01560 (GlgX) [QKF12733.1]
CBM50 (4): HP433_05300 (NlpD) [QKF13419.1]; HP433_10360 (MepM) [QKF14322.1]; HP433_04640 [QKF13302.1]; HP433_05710 (KbP) [QKF13495.1]